Pyrimidine metabolism - Polyergus mexicanus
KEGG pathway pmec00240
Organism: Polyergus mexicanus (Eukaryotes > Animals > Insects > Hymenoptera)
Genes are placed on KEGG's reference pathway by orthology. The organism may not use every step.
Class: Metabolism > Nucleotide metabolism

[Pyrimidine degradation, uracil => beta-alanine, thymine => 3-aminoisobutanoate (module M00046, complete in this genome)]
(1) Uracil <=> 5,6-Dihydrouracil. 5,6-Dihydrouracil + NADP+ <=> Uracil + NADPH + H+ (R00978, EC 1.3.1.2). Catalysed by dihydropyrimidine dehydrogenase (NADP+): Su(r) (138932411).
(2) 5,6-Dihydrouracil <=> 3-Ureidopropionate. 5,6-Dihydrouracil + H2O <=> 3-Ureidopropionate (R02269, EC 3.5.2.2). Catalysed by dihydropyrimidinase: Crmp (138938532).
(3) 3-Ureidopropionate => beta-Alanine. 3-Ureidopropionate + H2O <=> beta-Alanine + CO2 + Ammonia (R00905, EC 3.5.1.6). Catalysed by beta-ureidopropionase: Pyd3 (138933546).
(4) New starting compound: Thymine <=> (R)-5,6-Dihydrothymine. (R)-5,6-Dihydrothymine + NADP+ <=> Thymine + NADPH + H+ (R01415, EC 1.3.1.2). Catalysed by dihydropyrimidine dehydrogenase (NADP+): Su(r).
(5) (R)-5,6-Dihydrothymine <=> (R)-3-Ureidoisobutyrate. (R)-5,6-Dihydrothymine + H2O <=> (R)-3-Ureidoisobutyrate (R03055, EC 3.5.2.2). Catalysed by dihydropyrimidinase: Crmp.
(6) (R)-3-Ureidoisobutyrate => (R)-3-Amino-2-methylpropanoate. (R)-3-Ureidoisobutyrate + H2O <=> (R)-3-Amino-2-methylpropanoate + CO2 + Ammonia (R04666, EC 3.5.1.6). Catalysed by beta-ureidopropionase: Pyd3.

[Pyrimidine ribonucleotide biosynthesis, UMP => UDP/UTP,CDP/CTP (module M00052, complete in this genome)]
(1) UMP <=> UDP. ATP + UMP <=> ADP + UDP (R00158, EC 2.7.4.14). Catalysed by UMP-CMP kinase: Dak1 (138940433).
(2) UDP <=> UTP. ATP + UDP <=> ADP + UTP (R00156, EC 2.7.4.6). Catalysed by nucleoside-diphosphate kinase: 138933271, Nmdyn-d7 (138937584), Awd (138941367).
(3) UTP => CTP. ATP + UTP + Ammonia <=> ADP + Orthophosphate + CTP (R00571, EC 6.3.4.2). Catalysed by CTP synthase: 138935276, 138935280, 138935288, 138935516, 138935525, 138935546, 138935548, 138935549, 138935556, 138935557, 138935602, 138935603, 138935637, 138935826, 138935827, 138935828, 138935829, 138935830, 138937766, 138943731, 138943733, 138943734, 138943735, 138943736, 138943737, 138943738, 138943739, 138943740, 138943741, 138943742, 138943743, 138943744, 138943745, 138943746, 138943747, 138943748, 138943749, 138943750, 138943751, 138943753, 138943754, 138943755, 138943756, 138943757. Alternatively: ATP + UTP + L-Glutamine + H2O <=> ADP + Orthophosphate + CTP + L-Glutamate (R00573, EC 6.3.4.2). Catalysed by CTP synthase: 138935276, 138935280, 138935288, 138935516, 138935525, 138935546, 138935548, 138935549, 138935556, 138935557, 138935602, 138935603, 138935637, 138935826, 138935827, 138935828, 138935829, 138935830, 138937766, 138943731, 138943733, 138943734, 138943735, 138943736, 138943737, 138943738, 138943739, 138943740, 138943741, 138943742, 138943743, 138943744, 138943745, 138943746, 138943747, 138943748, 138943749, 138943750, 138943751, 138943753, 138943754, 138943755, 138943756, 138943757.
(4) CTP <=> CDP. ATP + CDP <=> ADP + CTP (R00570, EC 2.7.4.6). Catalysed by nucleoside-diphosphate kinase: 138933271, Nmdyn-d7, Awd.

[Deoxyribonucleotide biosynthesis, ADP/GDP/CDP/UDP => dATP/dGTP/dCTP/dUTP (module M00053, complete in this genome)]
(1) ADP => dADP. dADP + Thioredoxin disulfide + H2O <=> Thioredoxin + ADP (R02017, EC 1.17.4.1). Catalysed by ribonucleoside-diphosphate reductase subunit M1: 138932152, 138937351, 138943375; ribonucleoside-diphosphate reductase subunit M2: Rnrs (138937498).
(2) dADP => dATP. ATP + dADP <=> ADP + dATP (R01137, EC 2.7.4.6). Catalysed by nucleoside-diphosphate kinase: 138933271, Nmdyn-d7, Awd.
(3) New starting compound: GDP => dGDP. dGDP + Thioredoxin disulfide + H2O <=> GDP + Thioredoxin (R02019, EC 1.17.4.1). Catalysed by ribonucleoside-diphosphate reductase subunit M1: 138932152, 138937351, 138943375; ribonucleoside-diphosphate reductase subunit M2: Rnrs.
(4) dGDP => dGTP. ATP + dGDP <=> ADP + dGTP (R01857, EC 2.7.4.6). Catalysed by nucleoside-diphosphate kinase: 138933271, Nmdyn-d7, Awd.
(5) New starting compound: CDP => dCDP. dCDP + Thioredoxin disulfide + H2O <=> Thioredoxin + CDP (R02024, EC 1.17.4.1). Catalysed by ribonucleoside-diphosphate reductase subunit M1: 138932152, 138937351, 138943375; ribonucleoside-diphosphate reductase subunit M2: Rnrs.
(6) dCDP <=> dCTP. ATP + dCDP <=> ADP + dCTP (R02326, EC 2.7.4.6). Catalysed by nucleoside-diphosphate kinase: 138933271, Nmdyn-d7, Awd.
(7) New starting compound: UDP => dUDP. dUDP + Thioredoxin disulfide + H2O <=> Thioredoxin + UDP (R02018, EC 1.17.4.1). Catalysed by ribonucleoside-diphosphate reductase subunit M1: 138932152, 138937351, 138943375; ribonucleoside-diphosphate reductase subunit M2: Rnrs.
(8) dUDP <=> dUTP. ATP + dUDP <=> ADP + dUTP (R02331, EC 2.7.4.6). Catalysed by nucleoside-diphosphate kinase: 138933271, Nmdyn-d7, Awd.

[De novo pyrimidine biosynthesis, glutamine (+ PRPP) => UMP (module M00051, partly present)]
(1) L-Glutamine => Carbamoyl phosphate. 2 ATP + L-Glutamine + HCO3- + H2O <=> 2 ADP + Orthophosphate + L-Glutamate + Carbamoyl phosphate (R00575, EC 6.3.5.5). Catalysed by carbamoyl-phosphate synthase / aspartate carbamoyltransferase / dihydroorotase: Rudimentary (138939644).
(2) Carbamoyl phosphate => N-Carbamoyl-L-aspartate. Carbamoyl phosphate + L-Aspartate <=> Orthophosphate + N-Carbamoyl-L-aspartate (R01397, EC 2.1.3.2). Catalysed by carbamoyl-phosphate synthase / aspartate carbamoyltransferase / dihydroorotase: Rudimentary.
(3) N-Carbamoyl-L-aspartate <=> (S)-Dihydroorotate. (S)-Dihydroorotate + H2O <=> N-Carbamoyl-L-aspartate (R01993, EC 3.5.2.3). Catalysed by carbamoyl-phosphate synthase / aspartate carbamoyltransferase / dihydroorotase: Rudimentary.
(4) (S)-Dihydroorotate <=> Orotate. (S)-Dihydroorotate + Quinone <=> Orotate + Hydroquinone (R01868, EC 1.3.5.2). Catalysed by dihydroorotate dehydrogenase: Dhod (138941745).
(5) Orotate + 5-Phospho-alpha-D-ribose 1-diphosphate <=> Orotidine 5'-phosphate. Orotidine 5'-phosphate + Diphosphate <=> Orotate + 5-Phospho-alpha-D-ribose 1-diphosphate (R01870, EC 2.4.2.10). Catalysed by uridine monophosphate synthetase: R-l (138940540).
(6) Orotidine 5'-phosphate => UMP. Orotidine 5'-phosphate <=> UMP + CO2 (R00965, EC 4.1.1.23). Catalysed by uridine monophosphate synthetase: R-l.

[Pyrimidine deoxyribonucleotide biosynthesis, UDP => dTTP (module M00938, partly present)]
(1) UDP => dUDP. Reaction R02018 (138932152, 138937351, 138943375, Rnrs), as in step 7 of module M00053.
(2) dUDP <=> dUTP. Reaction R02331 (138933271, Nmdyn-d7, Awd), as in step 8 of module M00053.
(3) dUTP => dUMP. Reaction R02100. No gene is listed for this step.
(4) dUMP => dTMP. dUMP + 5,10-Methylenetetrahydrofolate <=> Dihydrofolate + dTMP (R02101, EC 2.1.1.45). Catalysed by thymidylate synthase: Ts (138938848).
(5) dTMP => dTDP. ATP + dTMP <=> ADP + dTDP (R02094, EC 2.7.4.9). Catalysed by dTMP kinase: 138942351, 138942885.
(6) dTDP <=> dTTP. ATP + dTDP <=> ADP + dTTP (R02093, EC 2.7.4.6). Catalysed by nucleoside-diphosphate kinase: 138933271, Nmdyn-d7, Awd.

[Further reactions]
UMP => Uridine. UMP + H2O <=> Uridine + Orthophosphate (R00963, EC 3.1.3.5). Catalysed by 5'-nucleotidase: Nt5b (138933645); 5'-nucleotidase: 138942233.
Uridine => UMP. ATP + Uridine <=> ADP + UMP (R00964, EC 2.7.1.48). Catalysed by uridine kinase: Uck (138937180), 138944381.
Uracil <=> Pseudouridine 5'-phosphate. Uracil + D-Ribose 5-phosphate <=> Pseudouridine 5'-phosphate + H2O (R01055, EC 4.2.1.70). Catalysed by pseudouridylate synthase / pseudouridine kinase: 138933711.
Uridine => UMP. UTP + Uridine <=> UDP + UMP (R00967). Catalysed by uridine kinase: Uck, 138944381.
Uridine => UMP. GTP + Uridine <=> GDP + UMP (R00968, EC 2.7.1.48). Catalysed by uridine kinase: Uck, 138944381.
Uridine => UMP. ITP + Uridine <=> IDP + UMP (R00970). Catalysed by uridine kinase: Uck, 138944381.
Uridine <=> Uracil. Uridine + Orthophosphate <=> Uracil + alpha-D-Ribose 1-phosphate (R01876, EC 2.4.2.3). Catalysed by uridine phosphorylase: 138940036.
Uridine => UMP. dGTP + Uridine <=> dGDP + UMP (R01880). Catalysed by uridine kinase: Uck, 138944381.
Uridine => UMP. dTTP + Uridine <=> dTDP + UMP (R02097). Catalysed by uridine kinase: Uck, 138944381.
Uridine => UMP. dCTP + Uridine <=> dCDP + UMP (R02327). Catalysed by uridine kinase: Uck, 138944381.
Uridine => UMP. dUTP + Uridine <=> dUDP + UMP (R02332). Catalysed by uridine kinase: Uck, 138944381.
UDP => UMP. UDP + H2O <=> UMP + Orthophosphate (R00155, EC 3.6.1.6). Catalysed by ectonucleoside triphosphate diphosphohydrolase 5/6: Ntpase (138936226); soluble calcium-activated nucleotidase 1: 138937541.
dUMP => dUDP. ATP + dUMP <=> ADP + dUDP (R02098, EC 2.7.4.9). Catalysed by dTMP kinase: 138942351, 138942885.
dUMP => Deoxyuridine. dUMP + H2O <=> Deoxyuridine + Orthophosphate (R02102, EC 3.1.3.5). Catalysed by 5'-nucleotidase: Nt5b; 5'-nucleotidase: 138942233.
Deoxyuridine => dUMP. ATP + Deoxyuridine <=> ADP + dUMP (R02099, EC 2.7.1.145). Catalysed by deoxynucleoside kinase: 138932778, Dnk (138940873).
Deoxyuridine <=> Uracil. Deoxyuridine + Orthophosphate <=> Uracil + 2-Deoxy-D-ribose 1-phosphate (R02484, EC 2.4.2.3). Catalysed by uridine phosphorylase: 138940036.
dTMP => Thymidine. dTMP + H2O <=> Thymidine + Orthophosphate (R01569, EC 3.1.3.5). Catalysed by 5'-nucleotidase: Nt5b; 5'-nucleotidase: 138942233.
Thymidine => dTMP. ATP + Thymidine <=> ADP + dTMP (R01567, EC 2.7.1.145). Catalysed by deoxynucleoside kinase: 138932778, Dnk.
Cytidine => CMP. ATP + Cytidine <=> ADP + CMP (R00513, EC 2.7.1.48). Catalysed by uridine kinase: Uck, 138944381.
CMP => Cytidine. CMP + H2O <=> Cytidine + Orthophosphate (R00511, EC 3.1.3.5, 3.1.3.91). Catalysed by 5'-nucleotidase: Nt5b; 5'-nucleotidase: 138942233; 7-methylguanosine nucleotidase: Cn-iiib (138938712).
Cytidine => CMP. UTP + Cytidine <=> UDP + CMP (R00516). Catalysed by uridine kinase: Uck, 138944381.
CMP <=> CDP. ATP + CMP <=> ADP + CDP (R00512, EC 2.7.4.14). Catalysed by UMP-CMP kinase: Dak1.
dCMP => dUMP. dCMP + H2O <=> dUMP + Ammonia (R01663, EC 3.5.4.12). Catalysed by dCMP deaminase: 138942119.
dCMP => Deoxycytidine. dCMP + H2O <=> Deoxycytidine + Orthophosphate (R01664, EC 3.1.3.5). Catalysed by 5'-nucleotidase: Nt5b; 5'-nucleotidase: 138942233.
Deoxycytidine => dCMP. ATP + Deoxycytidine <=> ADP + dCMP (R01666, EC 2.7.1.145). Catalysed by deoxynucleoside kinase: 138932778, Dnk.
dCMP <=> dCDP. ATP + dCMP <=> ADP + dCDP (R01665, EC 2.7.4.14). Catalysed by UMP-CMP kinase: Dak1.
2'-Deoxy-5-hydroxymethylcytidine-5'-diphosphate => 2'-Deoxy-5-hydroxymethylcytidine-5'-triphosphate. 2'-Deoxy-5-hydroxymethylcytidine-5'-diphosphate + ATP <=> 2'-Deoxy-5-hydroxymethylcytidine-5'-triphosphate + ADP (R00139, EC 2.7.4.6). Catalysed by nucleoside-diphosphate kinase: 138933271, Nmdyn-d7, Awd.
Deoxycytidine => Deoxyuridine. Deoxycytidine + H2O <=> Deoxyuridine + Ammonia (R02485, EC 3.5.4.5). Catalysed by cytidine deaminase: 138939037.
Cytidine => CMP. GTP + Cytidine <=> GDP + CMP (R00517, EC 2.7.1.48). Catalysed by uridine kinase: Uck, 138944381.
Cytidine => CMP. dATP + Cytidine <=> dADP + CMP (R01548). Catalysed by uridine kinase: Uck, 138944381.
Cytidine => Uridine. Cytidine + H2O <=> Uridine + Ammonia (R01878, EC 3.5.4.5). Catalysed by cytidine deaminase: 138939037.
Cytidine => CMP. dGTP + Cytidine <=> dGDP + CMP (R02091). Catalysed by uridine kinase: Uck, 138944381.
Cytidine => CMP. dCTP + Cytidine <=> dCDP + CMP (R02371). Catalysed by uridine kinase: Uck, 138944381.
Cytidine => CMP. dUTP + Cytidine <=> dUDP + CMP (R02372). Catalysed by uridine kinase: Uck, 138944381.
P1,P4-Bis(5'-uridyl) tetraphosphate => UTP. P1,P4-Bis(5'-uridyl) tetraphosphate + H2O <=> UTP + UMP (R00969, EC 3.6.1.17). Catalysed by bis(5'-nucleosidyl)-tetraphosphatase: Apf (138940117).
Pseudouridine => Pseudouridine 5'-phosphate. ATP + Pseudouridine <=> ADP + Pseudouridine 5'-phosphate (R03315, EC 2.7.1.83). Catalysed by pseudouridylate synthase / pseudouridine kinase: 138933711.

[Modules complete in this genome]
Pyrimidine degradation, uracil => beta-alanine, thymine => 3-aminoisobutanoate (M00046)
Pyrimidine ribonucleotide biosynthesis, UMP => UDP/UTP,CDP/CTP (M00052)
Deoxyribonucleotide biosynthesis, ADP/GDP/CDP/UDP => dATP/dGTP/dCTP/dUTP (M00053)
